Organism: Sedimentitalea arenosa. Proteins placed by automatic annotation (unreviewed entries).

Sub-pathway: (S)-tetrahydrodipicolinate from L-aspartate
Step 1 of 4: aspartate kinase (EC 2.7.2.4). Genes: JF290_07490 (A0A8J7LQX6)
  L-aspartate + ATP = 4-phospho-L-aspartate + ADP [RHEA:23776]
Step 2 of 4: aspartate-semialdehyde dehydrogenase (EC 1.2.1.11). Genes: asd (JF290_13295, A0A8J7JAX6)
  L-aspartate 4-semialdehyde + phosphate + NADP(+) = 4-phospho-L-aspartate + NADPH + H(+) [RHEA:24284]
Step 3 of 4: 4-hydroxy-tetrahydrodipicolinate synthase (EC 4.3.3.7). Genes: dapA (JF290_12210, A0A8J7LWJ2)
  L-aspartate 4-semialdehyde + pyruvate = (2S,4S)-4-hydroxy-2,3,4,5-tetrahydrodipicolinate + H2O + H(+) [RHEA:34171]
Step 4 of 4: 4-hydroxy-tetrahydrodipicolinate reductase (EC 1.17.1.8). Genes: dapB (JF290_15015, A0A8J7LZX6)
  (S)-2,3,4,5-tetrahydrodipicolinate + NAD(+) + H2O = (2S,4S)-4-hydroxy-2,3,4,5-tetrahydrodipicolinate + NADH + H(+) [RHEA:35323]
  (S)-2,3,4,5-tetrahydrodipicolinate + NADP(+) + H2O = (2S,4S)-4-hydroxy-2,3,4,5-tetrahydrodipicolinate + NADPH + H(+) [RHEA:35331]

Sub-pathway: LL-2,6-diaminopimelate from (S)-tetrahydrodipicolinate (succinylase route)
Step 1 of 3: 2,3,4,5-tetrahydropyridine-2,6-dicarboxylate N-succinyltransferase (EC 2.3.1.117). Genes: dapD (JF290_11185, A0A8J7LWC1)
  (S)-2,3,4,5-tetrahydrodipicolinate + succinyl-CoA + H2O = (S)-2-succinylamino-6-oxoheptanedioate + CoA [RHEA:17325]
Step 3 of 3: succinyl-diaminopimelate desuccinylase (EC 3.5.1.18). Genes: dapE (JF290_11175, A0A8J7LRQ2)
  N-succinyl-(2S,6S)-2,6-diaminopimelate + H2O = (2S,6S)-2,6-diaminopimelate + succinate [RHEA:22608]

Sub-pathway: DL-2,6-diaminopimelate from LL-2,6-diaminopimelate
Step 1 of 1: diaminopimelate epimerase (EC 5.1.1.7). Genes: dapF (JF290_10875, A0A8J7LWA8)
  (2S,6S)-2,6-diaminopimelate = meso-2,6-diaminopimelate [RHEA:15393]

Sub-pathway: L-lysine from DL-2,6-diaminopimelate
Step 1 of 1: diaminopimelate decarboxylase (EC 4.1.1.20). Genes: lysA (JF290_16025, A0A8J7LX47)
  meso-2,6-diaminopimelate + H(+) = L-lysine + CO2 [RHEA:15101]

Pathway: L-lysine biosynthesis via DAP pathway (amino-acid biosynthesis) in Sedimentitalea arenosa.
